CCL17
Organism: Callithrix jacchus

Receptors in cell-cell communication lists:
ACKR2: listed by ConnectomeDB2025; inferred from the human pair; PMID 25297873
CCR4: listed by ConnectomeDB2025; inferred from the human pair; PMID 9169480
DARC: listed by ConnectomeDB2025; inferred from the human pair; PMID 15358176